Organism: Tarenaya hassleriana
Source: MapMan bin assignment (PLAZA 5.0)

Genes assigned to this bin (1):
- THA.LOC104816441

MapMan bin: Carbohydrate metabolism > starch metabolism > degradation > hydrolysis and phosphorolysis > starch-debranching activities > pullulanase (PU1)
Identifier: 3.2.3.3.2.2
Parent bin: Carbohydrate metabolism > starch metabolism > degradation > hydrolysis and phosphorolysis > starch-debranching activities
